L-homocysteine biosynthesis in Kazachstania africana CBS 2517

Class: Amino-acid biosynthesis. Proteins placed by automatic annotation (unreviewed entries).

Sub-pathway: L-homocysteine from S-adenosyl-L-homocysteine
Step 1 of 1: adenosylhomocysteinase (EC 3.13.2.1). Genes: KAFR0J00290 (KAFR_0J00290, H2B0E7)
  S-adenosyl-L-homocysteine + H2O = L-homocysteine + adenosine [RHEA:21708]
